(R)-mevalonate biosynthesis in Cairina moschata

Class: Metabolic intermediate biosynthesis. Proteins placed by automatic annotation (unreviewed entries).

Sub-pathway: (R)-mevalonate from acetyl-CoA
Step 2 of 3: hydroxymethylglutaryl-CoA synthase (EC 2.3.3.10). Genes: ENSCMMG00000003557.1 (A0A8C3BJU1), ENSCMMG00000016561.1 (A0A8C3CVX1)
  acetoacetyl-CoA + acetyl-CoA + H2O = (3S)-3-hydroxy-3-methylglutaryl-CoA + CoA + H(+) [RHEA:10188]
Step 3 of 3: hydroxymethylglutaryl-CoA reductase (NADPH) (EC 1.1.1.34). Genes: ENSCMMG00000006126.1 (A0A8C3BRG5)
  (R)-mevalonate + 2 NADP(+) + CoA = (3S)-3-hydroxy-3-methylglutaryl-CoA + 2 NADPH + 2 H(+) [RHEA:15989]
